Organism: Nocardia vermiculata. Proteins placed by automatic annotation (unreviewed entries).

Sub-pathway: L-serine from 3-phospho-D-glycerate
Step 1 of 3: phosphoglycerate dehydrogenase (EC 1.1.1.95); 2-oxoglutarate reductase (EC 1.1.1.399). Genes: HGA08_17740 (A0A846Y2F0)
  (2R)-3-phosphoglycerate + NAD(+) = 3-phosphooxypyruvate + NADH + H(+) [RHEA:12641]
  (R)-2-hydroxyglutarate + NAD(+) = 2-oxoglutarate + NADH + H(+) [RHEA:49612]
Step 2 of 3: phosphoserine transaminase (EC 2.6.1.52). Genes: serC (HGA08_19165, A0A846Y3S1)
  O-phospho-L-serine + 2-oxoglutarate = 3-phosphooxypyruvate + L-glutamate [RHEA:14329]
  4-(phosphooxy)-L-threonine + 2-oxoglutarate = (R)-3-hydroxy-2-oxo-4-phosphooxybutanoate + L-glutamate [RHEA:16573]
Step 3 of 3: phosphoserine phosphatase (EC 3.1.3.3). Genes: serB (HGA08_04230, A0A846XVK9)
  O-phospho-D-serine + H2O = D-serine + phosphate [RHEA:24873]
  O-phospho-L-serine + H2O = L-serine + phosphate [RHEA:21208]

Pathway: L-serine biosynthesis (amino-acid biosynthesis) in Nocardia vermiculata.
